# Glycerophospholipid metabolism - Stratiformator vulcanicus
KEGG pathway svp00564
Organism: Stratiformator vulcanicus (Prokaryotes > Bacteria > Planctomycetota > Stratiformator)
Genes are placed on KEGG's reference pathway by orthology. The organism may not use every step.
Only part of this genome's gene assignments is listed here.
Class: Metabolism > Lipid metabolism

Phosphatidylethanolamine (PE) biosynthesis, PA => PS => PE (module M00093, complete in this genome):
(1) Phosphatidate => CDP-diacylglycerol. CTP + Phosphatidate <=> Diphosphate + CDP-diacylglycerol (R01799, EC 2.7.7.41). Catalysed by phosphatidate cytidylyltransferase: cdsA_1 (Pan189_15660), cdsA_2 (Pan189_39110).
(2) CDP-diacylglycerol => Phosphatidylserine. CDP-diacylglycerol + L-Serine <=> CMP + Phosphatidylserine (R01800, EC 2.7.8.8). Catalysed by CDP-diacylglycerol---serine O-phosphatidyltransferase: Pan189_07840.
(3) Phosphatidylserine => Phosphatidylethanolamine. Phosphatidylserine <=> Phosphatidylethanolamine + CO2 (R02055, EC 4.1.1.65). Catalysed by phosphatidylserine decarboxylase: Pan189_09600.

Further reactions:
- 1,2-Diacyl-sn-glycerol => Phosphatidate. ATP + 1,2-Diacyl-sn-glycerol <=> ADP + Phosphatidate (R02240, EC 2.7.1.107). Catalysed by diacylglycerol kinase (ATP): dgkA (Pan189_42040).
- Diacylglycerylhomoserine => Diacylglyceryl-N,N,N-trimethylhomoserine. Diacylglycerylhomoserine + 3 S-Adenosyl-L-methionine <=> Diacylglyceryl-N,N,N-trimethylhomoserine + 3 S-Adenosyl-L-homocysteine (R09073). Catalysed by S-adenosylmethionine-diacylgycerolhomoserine-N-methlytransferase: ubiE_3 (Pan189_31340).
- sn-Glycerol 3-phosphate <=> Glycerone phosphate. sn-Glycerol 3-phosphate + NAD+ <=> Glycerone phosphate + NADH + H+ (R00842, EC 1.1.1.94). Catalysed by glycerol-3-phosphate dehydrogenase (NAD(P)+): gpsA (Pan189_07430).
- 1-Acyl-sn-glycerol 3-phosphate => Phosphatidate. Phosphatidate + CoA <=> 1-Acyl-sn-glycerol 3-phosphate + Acyl-CoA (R02241, EC 2.3.1.51). Catalysed by 1-acyl-sn-glycerol-3-phosphate acyltransferase: plsC (Pan189_26320).
- sn-Glycerol 3-phosphate <=> Glycerone phosphate. sn-Glycerol 3-phosphate + NADP+ <=> Glycerone phosphate + NADPH + H+ (R00844, EC 1.1.1.94). Catalysed by glycerol-3-phosphate dehydrogenase (NAD(P)+): gpsA.
- sn-Glycerol 3-phosphate => 1-Acyl-sn-glycerol 3-phosphate. Acyl phosphate + sn-Glycerol 3-phosphate <=> 1-Acyl-sn-glycerol 3-phosphate + Orthophosphate (R12241, EC 2.3.1.275). Catalysed by acyl phosphate:glycerol-3-phosphate acyltransferase: plsY (Pan189_05170).
- 2-Acyl-sn-glycero-3-phosphoethanolamine => Phosphatidylethanolamine. Acyl-[acyl-carrier protein] + 2-Acyl-sn-glycero-3-phosphoethanolamine <=> Acyl-carrier protein + Phosphatidylethanolamine (R04864, EC 2.3.1.40). Catalysed by acyl-[acyl-carrier-protein]-phospholipid O-acyltransferase / long-chain-fatty-acid--[acyl-carrier-protein] ligase: aas (Pan189_22450).
- CDP-diacylglycerol => Phosphatidylglycerophosphate. CDP-diacylglycerol + sn-Glycerol 3-phosphate <=> CMP + Phosphatidylglycerophosphate (R01801, EC 2.7.8.5). Catalysed by CDP-diacylglycerol---glycerol-3-phosphate 3-phosphatidyltransferase: pgsA (Pan189_16690).
- Phosphatidylglycerophosphate => Phosphatidylglycerol. Phosphatidylglycerophosphate + H2O <=> Phosphatidylglycerol + Orthophosphate (R02029, EC 3.1.3.27). Catalysed by phosphatidylglycerophosphatase A: pgpA (Pan189_21210).
- Phosphatidylglycerol => Cardiolipin. 2 Phosphatidylglycerol <=> Cardiolipin + Glycerol (R07390, EC 2.7.8.-). Catalysed by cardiolipin synthase A/B: clsA (Pan189_09380), cls (Pan189_09430).

Modules complete in this genome:
- Phosphatidylethanolamine (PE) biosynthesis, PA => PS => PE (M00093)
